Protein biosynthesis > organelle machinery > mitochondrial ribosome > large ribosomal subunit proteome > component mtRPL10 or psRPL10
Carica papaya, MapMan bin assignment (PLAZA 5.0)

Identifier: 17.7.1.1.10
Parent bin: Protein biosynthesis > organelle machinery > mitochondrial ribosome > large ribosomal subunit proteome

Genes assigned to this bin (1):
- Cpa.g.sc1.279
